Organism: Cucumis sativus L.
Source: MapMan bin assignment (PLAZA 5.0)

Subgroup 1 (1):
CsaV3_6G040850

N-acetylglucosamine transferase (1):
CsaV3_1G045020

Subgroup 3 (1):
CsaV3_1G046490

MapMan bin: Protein modification > glycosylation > O-linked glycosylation > serine/threonine O-linked glycosylation
Identifier: 18.1.2.2
Parent bin: Protein modification > glycosylation > O-linked glycosylation
Child terms with annotated genes: Protein modification > glycosylation > O-linked glycosylation > serine/threonine O-linked glycosylation > O-fucosyltransferase (SPY) (1); Protein modification > glycosylation > O-linked glycosylation > serine/threonine O-linked glycosylation > N-acetylglucosamine transferase (SEC) (1); Protein modification > glycosylation > O-linked glycosylation > serine/threonine O-linked glycosylation > O-fucosyltransferase (OFT1) (1)
